Clusters of the STRING functional association network
Organism: Roseibium album
Each line gives the genes, then the name.

gltA_1, gltA_2, gltB_1, gltB_2, ldh, gdhB, CTQ75725.1, purF_1, CTQ75730.1, gltA_3, glnT, glnA_4 -> Glutamate biosynthetic process, and Glutamate dehydrogenase [NAD(P)+] activity
hypF, hoxY, hoxH, CTQ80769.1, hypA, hypB, hypC, hypD, hypE, CTQ80775.1, pdp, prs_2 -> Mixed, incl. Protein maturation, and Ferredoxin hydrogenase activity
hypA, hypB, hypC, hypD, hypE -> Protein maturation
gltA_1, gltA_2, gltB_1, gltB_2, ldh -> Glutamate synthase activity
ureD, ureA, ureB1, CTQ72134.1, CTQ72135.1, ureC1, ureE1, ureF, ureG, CTQ72141.1 -> Nickel cation binding, and Lysozyme inhibitor LprI
ureD, ureA, ureB1, ureC1, ureF -> Urease activity, and Nickel insertion
CTQ66226.1, CTQ68261.1, CTQ68263.1, CTQ68265.1, rtcB_1, rsr, norR2, CTQ69284.1, CTQ72508.1, CTQ72511.1, CTQ72515.1, draG, CTQ72526.1, bltD, acoR_1, hapE, CTQ73280.1, CTQ73283.1, CTQ73286.1, CTQ74652.1, CTQ74655.1, rtcB_2, prfA_2, CTQ74662.1, livQ_2, CTQ75766.1, CTQ75774.1, CTQ75777.1, ohrR_2, CTQ75784.1, CTQ76539.1, CTQ76542.1, hcpD_2, CTQ76549.1, CTQ76553.1, CTQ76556.1, CTQ76559.1, kptA, CTQ79897.1, acoR_2, adh, CTQ79901.1, CTQ79902.1, CTQ79903.1, mmoY, mmoX, CTQ79908.1, CTQ79909.1, CTQ79910.1, CTQ79911.1, CTQ80219.1, CTQ80999.1, CTQ81000.1, ndoA, panB_2, thcD_2 -> Mostly uncharacterized, incl. Oxidoreductase activity, acting on paired donors, with incorporation or reduction of molecular oxygen, and Sigma-54 interaction domain, ATP-binding site 1
CTQ72508.1, CTQ72511.1, CTQ72515.1, draG, CTQ72526.1, bltD, acoR_1, hapE, livQ_2, CTQ75766.1, CTQ75774.1, CTQ75777.1, ohrR_2, CTQ75784.1, CTQ76539.1, CTQ76542.1, hcpD_2, CTQ76549.1, CTQ76553.1, CTQ76556.1, CTQ76559.1, CTQ79897.1, acoR_2, adh, CTQ79901.1, CTQ79902.1, CTQ79903.1, mmoY, mmoX, CTQ79908.1, CTQ79909.1, CTQ79910.1, CTQ79911.1 -> Mostly uncharacterized, incl. Monooxygenase, and GAF domain
CTQ76539.1, CTQ76542.1, hcpD_2, CTQ76549.1, CTQ76553.1, CTQ76556.1, CTQ76559.1, CTQ79897.1, acoR_2, adh, CTQ79901.1, CTQ79902.1, CTQ79903.1, mmoY, mmoX, CTQ79908.1, CTQ79909.1, CTQ79910.1, CTQ79911.1 -> Mostly uncharacterized, incl. Methane/Phenol/Toluene Hydroxylase, and GAF domain
CTQ79897.1, acoR_2, adh, CTQ79901.1, CTQ79902.1, CTQ79903.1, mmoY, mmoX, CTQ79908.1, CTQ79909.1, CTQ79910.1, CTQ79911.1 -> Mixed, incl. Methane/Phenol/Toluene Hydroxylase, and GAF domain
adh, CTQ79901.1, CTQ79902.1, CTQ79903.1, mmoY, mmoX -> Mixed, incl. Methane/Phenol/Toluene Hydroxylase, and Glycolytic fermentation
CTQ76539.1, CTQ76542.1, hcpD_2, CTQ76549.1, CTQ76553.1 -> Mixed, incl. Sel1 repeat, and Glycosyl transferase, family 28, C-terminal
CTQ72508.1, CTQ72511.1, CTQ72515.1, draG, CTQ72526.1, bltD, acoR_1, hapE, livQ_2, CTQ75766.1, CTQ75774.1, CTQ75777.1, ohrR_2, CTQ75784.1 -> Mostly uncharacterized, incl. GAF domain, and Site of DNA damage
draG, CTQ72526.1, bltD, acoR_1, hapE -> Mixed, incl. GAF domain, and Site of DNA damage
livQ_2, CTQ75766.1, CTQ75774.1, CTQ75777.1, ohrR_2, CTQ75784.1 -> Mixed, incl. Ribbon-helix-helix domain, and Iron import into cell
CTQ66226.1, CTQ68261.1, CTQ68263.1, CTQ68265.1, rtcB_1, rsr, norR2, CTQ69284.1, CTQ73280.1, CTQ73283.1, CTQ73286.1, CTQ74652.1, CTQ74655.1, rtcB_2, prfA_2, CTQ74662.1, kptA, CTQ80219.1, CTQ80999.1, CTQ81000.1, ndoA, panB_2, thcD_2 -> Mixed, incl. Fatty acid desaturase, and RNA-splicing ligase, RtcB
rtcB_1, rsr, norR2, CTQ69284.1, CTQ73280.1, CTQ73283.1, CTQ73286.1, CTQ74652.1, CTQ74655.1, rtcB_2, prfA_2, CTQ74662.1, kptA, CTQ80219.1 -> Mixed, incl. RNA-splicing ligase, RtcB, and AAA domain
rtcB_1, rsr, norR2, kptA, CTQ80219.1 -> Mixed, incl. Site of DNA damage, and RNA-splicing ligase, RtcB
CTQ69284.1, CTQ74652.1, CTQ74655.1, rtcB_2, prfA_2, CTQ74662.1 -> Mixed, incl. YHS domain, and RNA-splicing ligase, RtcB
CTQ75725.1, purF_1, CTQ75730.1, gltA_3, glnT -> Glutamate biosynthetic process, and Glutamine amidotransferase domain
CTQ80999.1, CTQ81000.1, ndoA, panB_2, thcD_2 -> Mixed, incl. Reductase C-terminal, and Ketopantoate hydroxymethyltransferase
lktA, CTQ65697.1, cya_1, prsD_1, prsE_1, CTQ66868.1, cya_3, cya_4, apxIA_1, prsE_2, prsD_2, CTQ68326.1, hlyD_1, hlyB_1, bepC_1, prtA_1, bepC_2, prtC, CTQ71100.1, engD, CTQ72065.1, bepC_3, hlyB_2, prsE_3, CTQ73879.1, cya_6, CTQ74306.1, CTQ74555.1, prtA_1-2, prtA_2, cya_7, cya_8, hlyC_1, CTQ74977.1, viuB, CTQ76536.1, cya_9, CTQ78315.1, hlyC_2, cya_10, CTQ78547.1, apxIA_2, CTQ79611.1, isp, prsD_3, prsE_4, apxIB, hlyB_3, apxIA_3, hlyD_2, cya_11, CTQ80981.1 -> Mixed, incl. Serralysin-like metalloprotease, C-terminal, and Type I secretion membrane fusion protein, HlyD family
lktA, cya_1, prsD_1, prsE_1, cya_3, cya_4, apxIA_1, prsE_2, prsD_2, CTQ68326.1, hlyD_1, hlyB_1, bepC_1, prtA_1, bepC_2, prtC, bepC_3, hlyB_2, prsE_3, CTQ73879.1, cya_6, CTQ74306.1, prtA_1-2, prtA_2, cya_7, cya_8, hlyC_1, CTQ74977.1, viuB, cya_9, hlyC_2, cya_10, CTQ78547.1, apxIA_2, isp, prsD_3, prsE_4, apxIB, hlyB_3, apxIA_3, hlyD_2, cya_11 -> Mixed, incl. Serralysin-like metalloprotease, C-terminal, and Type I secretion membrane fusion protein, HlyD family
lktA, prsD_1, prsE_1, cya_3, cya_4, apxIA_1, prsE_2, prsD_2, CTQ68326.1, hlyD_1, hlyB_1, bepC_1, prtA_1, bepC_2, prtC, bepC_3, hlyB_2, prsE_3, CTQ73879.1, cya_6, prtA_1-2, prtA_2, cya_7, cya_8, CTQ74977.1, viuB, cya_9, apxIA_2, isp, prsD_3, prsE_4, apxIB, hlyB_3, apxIA_3, hlyD_2, cya_11 -> Mixed, incl. Serralysin-like metalloprotease, C-terminal, and Type I secretion membrane fusion protein, HlyD family
lktA, prsD_1, prsE_1, cya_3, cya_4, apxIA_1, prsE_2, prsD_2, CTQ68326.1, hlyD_1, hlyB_1, bepC_1, prtA_1, bepC_2, prtC, bepC_3, hlyB_2, prsE_3, CTQ73879.1, cya_6, prtA_2, cya_8, viuB, apxIA_2, prsD_3, prsE_4, apxIB, hlyB_3, apxIA_3, hlyD_2, cya_11 -> Mixed, incl. Serralysin-like metalloprotease, C-terminal, and Type I secretion membrane fusion protein, HlyD family
lktA, prsD_1, prsE_1, cya_3, cya_4, apxIA_1, prsE_2, prsD_2, CTQ68326.1, hlyD_1, hlyB_1, bepC_1, prtA_1, prtC, bepC_3, hlyB_2, prsE_3, CTQ73879.1, cya_6, prtA_2, cya_8, apxIA_2, prsD_3, prsE_4, cya_11 -> Serralysin-like metalloprotease, C-terminal, and Type I secretion membrane fusion protein, HlyD family
lktA, prsD_1, prsE_1, cya_3, cya_4, apxIA_1, prsE_2, prsD_2, cya_6, prtA_2, cya_8, prsD_3, prsE_4, cya_11 -> Hemolysin-type calcium-binding conserved site, and Type I protein secretion system complex
lktA, prsD_1, prsE_1, cya_3, cya_6, cya_8, cya_11 -> Mixed, incl. Concanavalin A-like lectin/glucanases superfamily, and Type I secretion C-terminal target domain, VC_A0849 subclass
CTQ68326.1, hlyD_1, hlyB_1, bepC_1, prtA_1 -> Mixed, incl. VCBS repeat, and Peptidase C39 family
bepC_2, viuB, apxIB, hlyB_3, apxIA_3, hlyD_2 -> Mixed, incl. Secretion protein HlyD, conserved site, and Cellular response to iron ion starvation
preT_1, cprA, ydaP, thcD_1, stcD_1, CTQ77960.1, doxB_1, stcD_2, dmpP, thcB, ndoR -> 2Fe-2S, and Fatty acid beta-oxidation, unsaturated, even number
prtA_1-2, cya_7, CTQ74977.1, cya_9, isp -> Mixed, incl. VCBS repeat, and CAP domain
CTQ65697.1, CTQ66868.1, CTQ71100.1, engD, CTQ72065.1, CTQ74555.1, CTQ76536.1, CTQ78315.1, CTQ79611.1, CTQ80981.1 -> Mixed, incl. SGNH hydrolase-type esterase domain, and VirC1 protein
preT_1, cprA, stcD_1, dmpP, thcB, ndoR -> 2Fe-2S, and Fatty acid beta-oxidation, unsaturated, even number
CTQ66868.1, engD, CTQ72065.1, CTQ74555.1, CTQ80981.1 -> SGNH hydrolase-type esterase domain, and Pectin lyase fold/virulence factor
CTQ66634.1, CTQ66637.1, hcpC_2, CTQ66648.1, luxO_2 -> Mixed, incl. Six-hairpin glycosidase superfamily, and Sigma-54 interaction domain, ATP-binding site 2
emrE, CTQ80004.1, katA_2, CTQ80006.1, CTQ80007.1, CTQ80008.1 -> Mixed, incl. Haem peroxidase superfamily, and Small multidrug resistance protein
CTQ80380.1, CTQ80381.1, CTQ80382.1, CTQ80383.1, CTQ80384.1, CTQ80385.1 -> Mixed, incl. PD-(D/E)XK endonuclease-like domain superfamily, and Other glycan degradation
CTQ69759.1, CTQ69763.1, CTQ69766.1, CTQ69769.1, ptpA, CTQ71566.1, CTQ71568.1, CTQ71571.1, irpA, CTQ73947.1, yedZ, ynhG_1, yedY -> Mixed, incl. Imelysin, and WD40-like Beta Propeller Repeat
CTQ69759.1, CTQ69763.1, CTQ69766.1, CTQ69769.1, yedZ, yedY -> Mixed, incl. Protein repair, and Xylose isomerase-like superfamily
